DTMP biosynthesis via salvage pathway in Pseudidiomarina gelatinasegens

Class: Pyrimidine metabolism. Proteins placed by automatic annotation (unreviewed entries).

Sub-pathway: dTMP from thymine
Step 1 of 2: thymidine phosphorylase (EC 2.4.2.4); pyrimidine-nucleoside phosphorylase (EC 2.4.2.2). Genes: deoA (EGC76_11065, A0A443YXN1)
  thymidine + phosphate = 2-deoxy-alpha-D-ribose 1-phosphate + thymine [RHEA:16037]
